[NiFe] hydrogenase maturation in Aquitalea magnusonii

Class: Protein modification. Proteins placed by automatic annotation (unreviewed entries).

Member. Genes: DFR38_111122 (A0A318JNZ5), DLM_2342 (A0A3G9GKU3)
  C-terminal L-cysteinyl-[HypE protein] + carbamoyl phosphate + ATP + H2O = C-terminal S-carboxamide-L-cysteinyl-[HypE protein] + AMP + phosphate + diphosphate + H(+) [RHEA:55636]
